Phvul.010G114900 targets
Phaseolus vulgaris, PlantRegMap

Method: promoter motif matches that lie in conserved elements or pass the FunTFBS conservation filter

Targets with a functional binding site (FunTFBS) (101):
Phvul.001G058800 Phvul.001G112100 Phvul.001G129200 Phvul.001G129500 Phvul.001G137700 Phvul.001G152500 Phvul.001G165300 Phvul.001G172400 Phvul.001G193700 Phvul.001G196100 Phvul.001G216600 Phvul.001G242500 Phvul.002G016700 Phvul.002G028800 Phvul.002G036000 Phvul.002G046800 Phvul.002G107800 Phvul.002G126400 Phvul.002G147300 Phvul.002G203900 Phvul.002G245400 Phvul.002G253900 Phvul.002G269900 Phvul.002G270000 Phvul.002G273700
Phvul.002G281600 Phvul.002G294500 Phvul.002G299100 Phvul.002G304800 Phvul.002G315000 Phvul.002G318700 Phvul.003G047700 Phvul.003G060600 Phvul.003G126600 Phvul.003G186700 Phvul.003G200500 Phvul.003G206900 Phvul.003G216800 Phvul.003G232400 Phvul.003G257700 Phvul.004G038000 Phvul.004G071200 Phvul.004G092800 Phvul.004G096800 Phvul.004G130900 Phvul.004G171900 Phvul.005G022100 Phvul.005G036000 Phvul.005G084000 Phvul.005G184200
Phvul.006G047600 Phvul.006G133700 Phvul.006G151900 Phvul.006G157500 Phvul.006G215500 Phvul.007G034400 Phvul.007G094600 Phvul.007G109700 Phvul.007G280300 Phvul.008G018100 Phvul.008G038300 Phvul.008G077100 Phvul.008G094100 Phvul.008G104000 Phvul.008G176900 Phvul.008G190700 Phvul.008G222400 Phvul.008G230600 Phvul.008G255300 Phvul.008G277200 Phvul.009G005300 Phvul.009G016100 Phvul.009G016600 Phvul.009G021000 Phvul.009G028900
Phvul.009G077000 Phvul.009G081600 Phvul.009G092600 Phvul.009G093600 Phvul.009G144200 Phvul.009G146200 Phvul.009G154600 Phvul.009G184300 Phvul.009G203100 Phvul.009G248100 Phvul.009G252200 Phvul.009G254200 Phvul.010G015100 Phvul.010G049900 Phvul.010G064200 Phvul.010G075600 Phvul.010G097200 Phvul.010G112500 Phvul.011G026700 Phvul.011G038200 Phvul.011G092900 Phvul.011G100600 Phvul.011G114000 Phvul.011G171100 Phvul.011G171800
Phvul.011G216100

Targets with a motif in a conserved element (298):
Phvul.006G030200, Phvul.011G045600, Phvul.009G045300, Phvul.008G278600, Phvul.007G240100, Phvul.009G148300, Phvul.009G249500, Phvul.002G146500, Phvul.003G135100, Phvul.008G248800, Phvul.001G047200, Phvul.008G098900, Phvul.004G141400, Phvul.004G093200, Phvul.010G158800, Phvul.001G034100, Phvul.006G059600, Phvul.007G012000, Phvul.002G176300, Phvul.004G001300, Phvul.005G066600, Phvul.005G117500, Phvul.002G033900, Phvul.008G211300, Phvul.011G013900,
Phvul.001G254500, Phvul.002G315700, Phvul.009G054200, Phvul.003G008100, Phvul.007G031800, Phvul.008G084400, Phvul.002G320400, Phvul.010G111200, Phvul.004G102100, Phvul.011G216700, Phvul.001G169700, Phvul.002G057300, Phvul.005G119100, Phvul.007G053500, Phvul.002G320700, Phvul.003G237800, Phvul.011G067200, Phvul.002G110500, Phvul.011G024300, Phvul.006G048800, Phvul.007G215400, Phvul.007G037300, Phvul.005G021500, Phvul.007G180200, Phvul.002G074400,
Phvul.005G027500, Phvul.002G058700, Phvul.007G146700, Phvul.011G150500, Phvul.004G092900, Phvul.001G090100, Phvul.005G169600, Phvul.007G035100, Phvul.011G150600, Phvul.004G013900, Phvul.003G233700, Phvul.010G138200, Phvul.007G094300, Phvul.008G137500, Phvul.008G172700, Phvul.001G001500, Phvul.006G033600, Phvul.002G259100, Phvul.003G164100, Phvul.002G085900, Phvul.002G332400, Phvul.003G294100, Phvul.001G168100, Phvul.004G092700, Phvul.004G032000,
Phvul.008G225900, Phvul.005G022900, Phvul.009G058500, Phvul.003G139700, Phvul.007G007900, Phvul.002G216100, Phvul.001G000500, Phvul.008G090500, Phvul.007G016500, Phvul.005G115900, Phvul.001G216700, Phvul.007G101400, Phvul.002G125100, Phvul.001G254000, Phvul.011G174000, Phvul.011G071500, Phvul.007G156900, Phvul.002G039500, Phvul.003G085700, Phvul.003G119100, Phvul.011G027200, Phvul.006G069300, Phvul.005G170000, Phvul.008G231200, Phvul.007G210500,
Phvul.007G163200, Phvul.001G171100, Phvul.007G002300, Phvul.002G275000, Phvul.002G057500, Phvul.008G189900, Phvul.003G065200, Phvul.005G108100, Phvul.007G055300, Phvul.003G004800, Phvul.002G317800, Phvul.001G244600, Phvul.005G088500, Phvul.001G100200, Phvul.005G168300, Phvul.009G064800, Phvul.011G056700, Phvul.011G006000, Phvul.003G233800, Phvul.008G046700, Phvul.008G034800, Phvul.006G210700, Phvul.001G157600, Phvul.003G030900, Phvul.004G080700,
Phvul.001G250300, Phvul.006G192100, Phvul.001G144200, Phvul.011G042800, Phvul.009G204500, Phvul.001G064800, Phvul.008G007800, Phvul.007G184400, Phvul.006G183100, Phvul.009G094200, Phvul.005G111200, Phvul.001G137100, Phvul.004G143600, Phvul.001G236800, Phvul.011G104700, Phvul.002G161900, Phvul.002G018100, Phvul.009G134800, Phvul.008G061000, Phvul.006G048400, Phvul.001G220900, Phvul.003G065900, Phvul.005G054400, Phvul.003G042000, Phvul.011G172900,
Phvul.009G090200, Phvul.008G062000, Phvul.001G161900, Phvul.001G264100, Phvul.001G197900, Phvul.003G116300, Phvul.009G075200, Phvul.002G207900, Phvul.007G161300, Phvul.005G038900, Phvul.009G130500, Phvul.009G216800, Phvul.002G186600, Phvul.005G003500, Phvul.002G209200, Phvul.007G199300, Phvul.007G014700, Phvul.008G010300, Phvul.001G019600, Phvul.002G036700, Phvul.011G182100, Phvul.001G094900, Phvul.007G014100, Phvul.011G029500, Phvul.011G076800,
Phvul.009G252500, Phvul.003G294400, Phvul.007G178200, Phvul.011G120900, Phvul.006G139800, Phvul.002G223900, Phvul.004G147800, Phvul.006G101400, Phvul.010G053600, Phvul.008G051600, Phvul.004G082600, Phvul.002G088000, Phvul.001G266100, Phvul.002G026700, Phvul.009G144000, Phvul.002G331200, Phvul.011G211500, Phvul.007G025400, Phvul.003G293600, Phvul.005G120700, Phvul.005G165300, Phvul.001G094800, Phvul.002G009700, Phvul.007G135700, Phvul.001G155700,
Phvul.001G044500, Phvul.010G002900, Phvul.005G107100, Phvul.007G066500, Phvul.002G236500, Phvul.011G214500, Phvul.004G082700, Phvul.007G015200, Phvul.010G086600, Phvul.002G280500, Phvul.009G074700, Phvul.002G101200, Phvul.011G034800, Phvul.006G007400, Phvul.006G034100, Phvul.007G215800, Phvul.011G211400, Phvul.006G180400, Phvul.002G222100, Phvul.007G084500, Phvul.005G137800, Phvul.008G107800, Phvul.006G040400, Phvul.007G277300, Phvul.008G056200,
Phvul.007G224200, Phvul.005G021200, Phvul.008G084500, Phvul.005G042500, Phvul.008G179300, Phvul.003G125900, Phvul.008G070400, Phvul.002G277600, Phvul.002G262600, Phvul.005G017000, Phvul.005G008600, Phvul.011G113200, Phvul.006G035400, Phvul.004G002000, Phvul.006G030300, Phvul.002G203000, Phvul.003G200600, Phvul.002G214000, Phvul.008G289800, Phvul.003G180300, Phvul.007G189900, Phvul.007G218200, Phvul.001G031800, Phvul.011G124500, Phvul.011G064500,
Phvul.005G035200, Phvul.003G196000, Phvul.007G091600, Phvul.003G037500, Phvul.001G250100, Phvul.002G258700, Phvul.001G110200, Phvul.005G061700, Phvul.009G168000, Phvul.007G216700, Phvul.003G026000, Phvul.009G055500, Phvul.002G122800, Phvul.005G020100, Phvul.008G232500, Phvul.007G101000, Phvul.005G056200, Phvul.001G253500, Phvul.009G074600, Phvul.011G065100, Phvul.006G040300, Phvul.009G253400, Phvul.002G066900, Phvul.002G062600, Phvul.008G231900,
Phvul.001G022300, Phvul.006G197700, Phvul.002G055400, Phvul.006G104800, Phvul.001G094000, Phvul.001G140200, Phvul.008G102000, Phvul.007G036100, Phvul.002G270700, Phvul.002G304600, Phvul.003G099000, Phvul.009G021700, Phvul.010G108400, Phvul.009G063200, Phvul.001G158000, Phvul.009G194400, Phvul.011G087300, Phvul.001G212200, Phvul.006G146100, Phvul.008G255700, Phvul.008G094300, Phvul.001G170400, Phvul.006G096800
